Pyruvate metabolism - Pseudomonas tremae
KEGG pathway ptre00620
Organism: Pseudomonas tremae (Prokaryotes > Bacteria > other Gammaproteobacteria > Pseudomonas)
Derived from the reference map by orthology, which does not show that the pathway is active here.
Only part of this genome's gene assignments is listed here.
Class: Metabolism > Carbohydrate metabolism

Pyruvate oxidation, pyruvate => acetyl-CoA (module M00307, complete in this genome):
Step 1: Pyruvate + Thiamin diphosphate => 2-(alpha-Hydroxyethyl)thiamine diphosphate. Pyruvate + Thiamin diphosphate <=> 2-(alpha-Hydroxyethyl)thiamine diphosphate + CO2 (R00014, EC 1.2.4.1). Catalysed by pyruvate dehydrogenase E1 component: aceE (I9H09_21650).
Step 2: 2-(alpha-Hydroxyethyl)thiamine diphosphate + Enzyme N6-(lipoyl)lysine <=> [Dihydrolipoyllysine-residue acetyltransferase] S-acetyldihydrolipoyllysine + Thiamin diphosphate (R03270, EC 1.2.4.1). Catalysed by pyruvate dehydrogenase E1 component: aceE.
Step 3: [Dihydrolipoyllysine-residue acetyltransferase] S-acetyldihydrolipoyllysine <=> Acetyl-CoA + Enzyme N6-(dihydrolipoyl)lysine. Acetyl-CoA + Enzyme N6-(dihydrolipoyl)lysine <=> CoA + [Dihydrolipoyllysine-residue acetyltransferase] S-acetyldihydrolipoyllysine (R02569, EC 2.3.1.12). Catalysed by pyruvate dehydrogenase E2 component (dihydrolipoyllysine-residue acetyltransferase): aceF (I9H09_21655).
* Alternative to steps 1-3: Pyruvate => Acetyl-CoA. Pyruvate + CoA + NAD+ <=> Acetyl-CoA + CO2 + NADH + H+ (R00209, EC 1.2.1.104). Catalysed by pyruvate dehydrogenase E1 component: aceE; dihydrolipoyl dehydrogenase: lpdA (I9H09_15590); pyruvate dehydrogenase E2 component (dihydrolipoyllysine-residue acetyltransferase): aceF.
Step 4: Enzyme N6-(dihydrolipoyl)lysine <=> Enzyme N6-(lipoyl)lysine. Enzyme N6-(dihydrolipoyl)lysine + NAD+ <=> Enzyme N6-(lipoyl)lysine + NADH + H+ (R07618, EC 1.8.1.4). Catalysed by dihydrolipoyl dehydrogenase: lpdA.

Further reactions:
* Phosphoenolpyruvate => Oxaloacetate. Orthophosphate + Oxaloacetate <=> H2O + Phosphoenolpyruvate + CO2 (R00345, EC 4.1.1.31). Catalysed by phosphoenolpyruvate carboxylase: ppc (I9H09_06470).
* Acetyl-CoA <=> Acetyl phosphate. Acetyl-CoA + Orthophosphate <=> CoA + Acetyl phosphate (R00230, EC 2.3.1.8). Catalysed by phosphate acetyltransferase: pta (I9H09_04775).
* Pyruvate <=> Phosphoenolpyruvate. ATP + Pyruvate + H2O <=> AMP + Phosphoenolpyruvate + Orthophosphate (R00199, EC 2.7.9.2). Catalysed by pyruvate, water dikinase: ppsA (I9H09_15195).
* Phosphoenolpyruvate => Pyruvate. ATP + Pyruvate <=> ADP + Phosphoenolpyruvate (R00200, EC 2.7.1.40). Catalysed by pyruvate kinase: pyk (I9H09_18955).
* Acetate <=> Acetyl adenylate. ATP + Acetate <=> Diphosphate + Acetyl adenylate (R00316, EC 6.2.1.1). Catalysed by acetyl-CoA synthetase: acs (I9H09_08030).
* Acetyl adenylate <=> Acetyl-CoA. Acetyl adenylate + CoA <=> AMP + Acetyl-CoA (R00236, EC 6.2.1.1). Catalysed by acetyl-CoA synthetase: acs.
* Acetyl-CoA => Acetoacetyl-CoA. 2 Acetyl-CoA <=> CoA + Acetoacetyl-CoA (R00238, EC 2.3.1.9). Catalysed by acetyl-CoA C-acetyltransferase: I9H09_03945.
* Acetyl-CoA => (S)-Malate. (S)-Malate + CoA <=> Acetyl-CoA + H2O + Glyoxylate (R00472, EC 2.3.3.9). Catalysed by malate synthase: I9H09_10060.
* Pyruvate => Oxaloacetate. ATP + Pyruvate + HCO3- <=> ADP + Orthophosphate + Oxaloacetate (R00344, EC 6.4.1.1). Catalysed by pyruvate carboxylase subunit B: oadA (I9H09_00555).
* Pyruvate => Acetate. Pyruvate + Ubiquinone + H2O <=> Acetate + Ubiquinol + CO2 (R03145, EC 1.2.5.1). Catalysed by pyruvate dehydrogenase (quinone): poxB (I9H09_14110).
* Acetyl-CoA => Malonyl-CoA. ATP + Acetyl-CoA + HCO3- <=> ADP + Orthophosphate + Malonyl-CoA (R00742, EC 6.4.1.2). Catalysed by acetyl-CoA carboxylase, biotin carboxylase subunit: accC (I9H09_20915); acetyl-CoA carboxylase carboxyl transferase subunit alpha: I9H09_06675.
* Acetyl-CoA => alpha-Isopropylmalate. alpha-Isopropylmalate + CoA <=> Acetyl-CoA + 3-Methyl-2-oxobutanoic acid + H2O (R01213, EC 2.3.3.13). Catalysed by 2-isopropylmalate synthase: leuA (I9H09_06055).
* Phosphoenolpyruvate => Pyruvate. Nucleoside triphosphate + Pyruvate <=> NDP + Phosphoenolpyruvate (R02320, EC 2.7.1.40). Catalysed by pyruvate kinase: pyk.
* (S)-Malate <=> Oxaloacetate. (S)-Malate + FAD <=> Oxaloacetate + FADH2 (R01257, EC 1.1.5.4). Catalysed by malate dehydrogenase (quinone): mqo (I9H09_04680), mqo (I9H09_13605).
* Ethanol <=> Acetaldehyde. Ethanol + NADP+ <=> Acetaldehyde + NADPH + H+ (R00746, EC 1.1.1.2). Catalysed by alcohol dehydrogenase (NADP+): I9H09_15690.
* Acetaldehyde <=> Acetate. Acetaldehyde + NAD+ + H2O <=> Acetate + NADH + H+ (R00710, EC 1.2.1.3). Catalysed by aldehyde dehydrogenase (NAD+): I9H09_08295, I9H09_09725.
* Acetaldehyde <=> Acetate. Acetaldehyde + NADP+ + H2O <=> Acetate + NADPH + H+ (R00711, EC 1.2.1.-). Catalysed by aldehyde dehydrogenase: I9H09_03865.
* Ethanol <=> Acetaldehyde. Ethanol + NAD+ <=> Acetaldehyde + NADH + H+ (R00754, EC 1.1.1.1). Catalysed by alcohol dehydrogenase: yiaY (I9H09_18745).
* (R)-S-Lactoylglutathione => (R)-Lactate. (R)-S-Lactoylglutathione + H2O <=> Glutathione + (R)-Lactate (R01736, EC 3.1.2.6). Catalysed by hydroxyacylglutathione hydrolase: gloB (I9H09_09360).
* (R)-S-Lactoylglutathione <=> Methylglyoxal. (R)-S-Lactoylglutathione <=> Glutathione + Methylglyoxal (R02530, EC 4.4.1.5). Catalysed by lactoylglutathione lyase: gloA (I9H09_11775).

Other genes on the map:
* I9H09_04990: glyoxylate/hydroxypyruvate/2-ketogluconate reductase [K00090; EC 1.1.1.79, 1.1.1.81, 1.1.1.215]

Modules complete in this genome:
* Pyruvate oxidation, pyruvate => acetyl-CoA (M00307)
